Organism: Streptomyces noursei. Proteins placed by automatic annotation (unreviewed entries).

Member: 6-carboxytetrahydropterin synthase (EC 4.1.2.50). Genes: AOB60_10035 (A0A2N8PJ65)
  7,8-dihydroneopterin 3'-triphosphate + H2O = 6-carboxy-5,6,7,8-tetrahydropterin + triphosphate + acetaldehyde + 2 H(+) [RHEA:27966]

Pathway: 7-cyano-7-deazaguanine biosynthesis (purine metabolism) in Streptomyces noursei.
